Biotin metabolism in Filifactor alocis ATCC 35896
Subsystem of AGORA2 Filifactor alocis ATCC 35896, a genome-scale metabolic model of Filifactor alocis ATCC 35896, version 2.01. It holds 4 reactions and 5 genes.

- L-alanine + H+ + Pimeloyl-CoA <-> 8-Amino-7-oxononanoate + CO2 + CoA in the cytosol. 8-amino-7-oxononanoate synthase (EC 2.3.1.47), no gene assigned.
- 8-Amino-7-oxononanoate + S-Adenosyl-L-methionine <-> S-Adenosyl-4-methylthio-2-oxobutanoate + 7,8-Diaminononanoate in the cytosol. adenosylmethionine-8-amino-7-oxononanoate transaminase (EC 2.6.1.62), encoded by 546269.5.718.peg.
- Holocarboxylase (biotin covalent bound to Lys residue of apoC) + ATP + Bicarbonate -> ADP + Carboxybiotin-carboxyl-carrier protein + H+ + phosphate in the cytosol. biotin-carboxyl-carrier-protein:carbon-dioxide ligase (ADP-forming), encoded by g.26890.CDS.1068 and unknown gene and g.26890.CDS.24 and g.26890.CDS.1229.
- S-Adenosyl-L-methionine + Dethiobiotin + Sulfur -> Biotin + 5-Deoxyadenosine + H+ + L-methionine in the cytosol. Biotin synthase (EC 2.8.1.6), encoded by 546269.5.1354.peg.